A KEGG organism pathway
Organism: Neisseria sp. KEM232 (Prokaryotes > Bacteria > Betaproteobacteria > Neisseria)
Genes are placed on KEGG's reference pathway by orthology. The organism may not use every step.

Interactions and regulation (reference wiring, genes placed by orthology):
- ptsP activates CGZ77_11815 [ptsH] by phosphorylation.
- CGZ77_11815 [ptsH] activates CGZ77_11810 [manXa] by phosphorylation.
- CGZ77_11810 [manXa] is linked to D-Mannose 6-phosphate (relation type not given).
- D-Mannose is linked to CGZ77_11810 [manXa] (relation type not given).
- Nitrogen is linked to ptsN (relation type not given).

Genes:
- ptsN (CGZ77_07790): PTS IIA-like nitrogen-regulatory protein PtsN [K02806; EC 2.7.1.-]
- CGZ77_11810: PTS mannose transporter subunit IIA [K02793; EC 2.7.1.191]
- CGZ77_11815: HPr family phosphocarrier protein [K02784]
- ptsP (CGZ77_11820): phosphoenolpyruvate--protein phosphotransferase [K08483; EC 2.7.3.9]

Compounds on the reference map, across all species:
Pyruvate; D-Glucose; Ascorbate; Phosphoenolpyruvate; Sucrose; D-Glucose 6-phosphate; D-Fructose; D-Galactose; N-Acetyl-D-glucosamine; D-Mannose; Cellobiose; Maltose; Lactose; D-Mannose 6-phosphate; D-Glucosamine; D-Glucosamine 6-phosphate; D-Fructose 1,6-bisphosphate; N-Acetyl-D-glucosamine 6-phosphate; Mannitol; D-Mannitol 1-phosphate; alpha,alpha'-Trehalose 6-phosphate; Nitrogen; D-Sorbitol; alpha,alpha-Trehalose; D-Fructose 1-phosphate; Sorbitol 6-phosphate; D-Galactose 6-phosphate; N-Acetyl-D-galactosamine; Salicin; Sorbose; Chitobiose; Galactitol; D-Glucoside; D-Galactosamine; N-Acetylmuramate; Sorbose 1-phosphate; Maltose 6'-phosphate; 2-Amino-2-deoxy-D-gluconate; 6-Phospho-beta-D-glucosyl-(1,4)-D-glucose; Lactose 6'-phosphate; Arbutin; Arbutin 6-phosphate; Salicin 6-phosphate; Galactitol 1-phosphate; N-Acetyl-D-galactosamine 6-phosphate; D-Galactosamine 6-phosphate; 2-O-(alpha-D-Mannosyl)-D-glycerate; L-Ascorbate 6-phosphate; Fructoselysine; Fructoselysine 6-phosphate; Sucrose 6-phosphate; N-Acetylmuramic acid 6-phosphate; 2-O-(6-Phospho-alpha-mannosyl)-D-glycerate; D-Glucosaminate-6-phosphate; Glucoselysine; Glucoselysine-6-phosphate; N,N'-Diacetylchitobiose 6'-phosphate

This pathway is Phosphotransferase system (PTS) - Neisseria sp. KEM232.
KEGG pathway nek02060
Class: Environmental Information Processing > Membrane transport

The phosphoenolpyruvate (PEP)-dependent phosphotransferase system (PTS) is a major mechanism used by bacteria for uptake of carbohydrates, particularly hexoses, hexitols, and disaccharides, where the source of energy is from PEP. The PTS consists of two general components, enzyme I (EI) and histidine phosphocarrier protein (HPr), and of membrane-bound sugar specific permeases (enzymes II). Each enzyme II (EII) complex consists of one or two hydrophobic integral membrane domains (domains C and D) and two hydrophilic domains (domains A and B). EII complexes may exist as distinct proteins or as a single multidomain protein. The PTS catalyzes the uptake of carbohydrates and their conversion into their respective phosphoesters during transport. There are four successive phosphoryl transfers in the PTS. Initial autophosphorylation of EI, using PEP as a substrate, is followed by transfer of the phosphoryl group from EI to HPr. EIIA catalyzes the self-phosphoryl transfer from HPr after which the phosphoryl group is transferred to histidine or cysteine residues of EIIB. The sugar is transported through the membrane-bound EIIC and is phosphorylated by the appropriate sugar-specific EIIB.

Related pathways:
- Fructose and mannose metabolism
